Organism: Cucumis sativus
Source: MapMan bin assignment (MapMan store resource 536)

Genes assigned to this bin (3):
- csav3_5g014530
- csav3_5g027940
- csav3_5g027930

MapMan bin: Solute transport > carrier-mediated transport > VIT family > metal cation transporter (VIT)
Identifier: 24.2.12.1
Parent bin: Solute transport > carrier-mediated transport > VIT family
